# Do003979.1 targets (part 1 of 3)

Organism: Dichanthelium oligosanthes
Source: PlantRegMap
Method: promoter scan with the factor's binding motif, no further support

Genes with the motif in their promoter (6047):
Do022346.1, Do006698.1, Do025908.1, Do010146.1, Do029409.1, Do015781.1, Do000229.1, Do029541.1, Do014998.1, Do002574.1, Do005719.1, Do006351.1, Do005745.1, Do003989.1, Do012939.1, Do000122.1, Do015535.1, Do028362.1, Do028747.1, Do018937.1, Do017148.1, Do010594.1, Do018008.1, Do002138.1, Do004898.1,
Do014252.1, Do006744.1, Do011478.1, Do009724.1, Do026369.1, Do011743.1, Do018538.1, Do025760.1, Do004939.1, Do010211.1, Do029474.1, Do010305.1, Do020450.1, Do029107.1, Do026514.1, Do012934.1, Do016360.1, Do026689.1, Do009174.1, Do011501.1, Do017228.1, Do002514.1, Do004210.1, Do001068.1, Do028733.1,
Do002399.1, Do015160.1, Do029149.1, Do023494.1, Do022531.1, Do026718.1, Do007699.1, Do011901.1, Do005510.1, Do017746.1, Do019050.1, Do020037.1, Do010196.1, Do008735.1, Do009565.1, Do013198.1, Do003801.1, Do029725.1, Do007270.1, Do022634.1, Do010151.1, Do028364.1, Do025261.1, Do029299.1, Do023497.1,
Do004166.1, Do009729.1, Do007643.1, Do018915.1, Do026665.1, Do024024.1, Do023367.1, Do015679.1, Do028989.1, Do022790.1, Do008472.1, Do001908.1, Do011752.1, Do018077.1, Do021992.1, Do023793.1, Do021661.1, Do000859.1, Do011820.1, Do015696.1, Do014529.1, Do026024.1, Do025675.1, Do002421.1, Do029020.1,
Do011824.1, Do001004.1, Do021437.1, Do019054.1, Do003649.1, Do013919.1, Do011391.1, Do012883.1, Do021379.1, Do011738.1, Do003373.1, Do003029.1, Do022843.1, Do027237.1, Do027116.1, Do006266.1, Do014195.1, Do016573.1, Do023719.1, Do021386.1, Do015355.1, Do000669.1, Do026985.1, Do008317.1, Do017794.1,
Do004478.1, Do029273.1, Do013013.1, Do008138.1, Do028757.1, Do019204.1, Do004148.1, Do011307.1, Do012495.1, Do002333.1, Do019853.1, Do001688.1, Do013922.1, Do007502.1, Do010888.1, Do004848.1, Do016825.1, Do014637.1, Do015367.1, Do016162.1, Do021214.1, Do017549.1, Do015611.1, Do019916.1, Do014595.1,
Do021688.1, Do019867.1, Do017467.1, Do026916.1, Do012157.1, Do018298.1, Do025785.1, Do008763.1, Do003526.1, Do011558.1, Do024878.1, Do022690.1, Do022414.1, Do014827.1, Do006325.1, Do001079.1, Do023202.1, Do004304.1, Do003572.1, Do009146.1, Do028202.1, Do010654.1, Do018032.1, Do007285.1, Do025557.1,
Do019757.1, Do014521.1, Do011608.1, Do013849.1, Do028967.1, Do025986.1, Do020279.1, Do011482.1, Do017904.1, Do016463.1, Do011456.1, Do009137.1, Do008711.1, Do026090.1, Do013742.1, Do012598.1, Do023908.1, Do001953.1, Do003751.1, Do002908.1, Do005554.1, Do021313.1, Do003093.1, Do013363.1, Do025589.1,
Do023741.1, Do018207.1, Do027379.1, Do005035.1, Do025251.1, Do019048.1, Do006428.1, Do023901.1, Do004360.1, Do008396.1, Do024052.1, Do019935.1, Do008890.1, Do024163.1, Do002380.1, Do017836.1, Do010399.1, Do027986.1, Do027682.1, Do005963.1, Do001654.1, Do010252.1, Do004157.1, Do014082.1, Do020316.1,
Do003318.1, Do006993.1, Do012661.1, Do026277.1, Do008969.1, Do000215.1, Do014958.1, Do012897.1, Do020544.1, Do006870.1, Do023666.1, Do001585.1, Do019460.1, Do022792.1, Do011362.1, Do011464.1, Do006287.1, Do017262.1, Do006509.1, Do021331.1, Do029366.1, Do022716.1, Do014096.1, Do002962.1, Do003623.1,
Do005525.1, Do026192.1, Do026071.1, Do029987.1, Do006233.1, Do017085.1, Do005575.1, Do027449.1, Do006017.1, Do022220.1, Do012843.1, Do016795.1, Do007344.1, Do028905.1, Do028874.1, Do018290.1, Do005245.1, Do019070.1, Do008381.1, Do014891.1, Do003014.1, Do027635.1, Do004532.1, Do011401.1, Do019354.1,
Do025282.1, Do011205.1, Do002751.1, Do017326.1, Do015934.1, Do025754.1, Do009263.1, Do011650.1, Do003941.1, Do012275.1, Do015245.1, Do008027.1, Do025175.1, Do015662.1, Do014378.1, Do022550.1, Do016714.1, Do009067.1, Do025633.1, Do000841.1, Do019767.1, Do029284.1, Do005476.1, Do018622.1, Do027434.1,
Do009727.1, Do017300.1, Do025802.1, Do027362.1, Do020978.1, Do025162.1, Do002261.1, Do011089.1, Do024061.1, Do007896.1, Do029872.1, Do021455.1, Do027905.1, Do027763.1, Do003634.1, Do028360.1, Do019417.1, Do006482.1, Do020329.1, Do008583.1, Do001482.1, Do018796.1, Do007454.1, Do020919.1, Do025708.1,
Do009395.1, Do014404.1, Do001466.1, Do028854.1, Do006753.1, Do001607.1, Do000243.1, Do006526.1, Do008054.1, Do028318.1, Do020630.1, Do012466.1, Do018603.1, Do029270.1, Do029510.1, Do000433.1, Do027945.1, Do003395.1, Do007469.1, Do016505.1, Do011519.1, Do000248.1, Do009077.1, Do011428.1, Do009021.1,
Do027013.1, Do018682.1, Do029732.1, Do014907.1, Do013630.1, Do011881.1, Do028626.1, Do013554.1, Do012492.1, Do011127.1, Do013058.1, Do025089.1, Do000843.1, Do022978.1, Do003894.1, Do022835.1, Do009204.1, Do027725.1, Do001991.1, Do004797.1, Do005996.1, Do010914.1, Do021565.1, Do028948.1, Do014751.1,
Do001430.1, Do001517.1, Do010971.1, Do025529.1, Do025060.1, Do005838.1, Do024307.1, Do025820.1, Do003584.1, Do008907.1, Do008705.1, Do017484.1, Do012775.1, Do018570.1, Do028005.1, Do029799.1, Do020643.1, Do014755.1, Do003872.1, Do024907.1, Do001100.1, Do008254.1, Do013727.1, Do005196.1, Do006076.1,
Do016469.1, Do014586.1, Do027889.1, Do025125.1, Do005743.1, Do022222.1, Do018187.1, Do005728.1, Do029396.1, Do022297.1, Do027502.1, Do004125.1, Do029627.1, Do005968.1, Do002027.1, Do008111.1, Do020920.1, Do009775.1, Do026328.1, Do025080.1, Do030046.1, Do020075.1, Do006623.1, Do016563.1, Do021447.1,
Do007048.1, Do017430.1, Do011740.1, Do019053.1, Do013687.1, Do017417.1, Do003683.1, Do028100.1, Do020114.1, Do028614.1, Do004342.1, Do016519.1, Do019548.1, Do008276.1, Do020880.1, Do018708.1, Do004938.1, Do026055.1, Do027654.1, Do007946.1, Do025896.1, Do019474.1, Do002468.1, Do020569.1, Do028957.1,
Do027268.1, Do021699.1, Do026612.1, Do004725.1, Do017805.1, Do000576.1, Do025681.1, Do018690.1, Do021673.1, Do017393.1, Do006221.1, Do022461.1, Do009965.1, Do012095.1, Do001252.1, Do023912.1, Do004975.1, Do018667.1, Do013741.1, Do005856.1, Do005362.1, Do029097.1, Do013410.1, Do016375.1, Do008927.1,
Do027854.1, Do029560.1, Do027920.1, Do013664.1, Do027421.1, Do027310.1, Do001951.1, Do017984.1, Do014049.1, Do023619.1, Do008581.1, Do024241.1, Do008539.1, Do018066.1, Do020440.1, Do016952.1, Do027060.1, Do011651.1, Do003847.1, Do027467.1, Do004979.1, Do025723.1, Do022191.1, Do010263.1, Do001333.1,
Do000523.1, Do021485.1, Do001470.1, Do026919.1, Do002524.1, Do026974.1, Do025414.1, Do001304.1, Do021609.1, Do005674.1, Do011522.1, Do016012.1, Do021758.1, Do017095.1, Do001236.1, Do027493.1, Do029255.1, Do025786.1, Do012300.1, Do015271.1, Do020929.1, Do015211.1, Do008686.1, Do019270.1, Do005664.1,
Do009427.1, Do015977.1, Do008362.1, Do023097.1, Do027959.1, Do000329.1, Do002267.1, Do015039.1, Do001227.1, Do004019.1, Do002688.1, Do009467.1, Do013811.1, Do022076.1, Do006439.1, Do022488.1, Do028630.1, Do017008.1, Do022959.1, Do009210.1, Do008261.1, Do001058.1, Do026870.1, Do028154.1, Do021649.1,
Do014206.1, Do020803.1, Do018860.1, Do003096.1, Do015348.1, Do020792.1, Do023980.1, Do029991.1, Do008033.1, Do010017.1, Do011222.1, Do026950.1, Do017273.1, Do013983.1, Do026710.1, Do014508.1, Do012894.1, Do013991.1, Do029178.1, Do010026.1, Do028480.1, Do016641.1, Do012611.1, Do013713.1, Do012127.1,
Do003027.1, Do027774.1, Do011944.1, Do006486.1, Do014094.1, Do010062.1, Do003047.1, Do009777.1, Do000284.1, Do029472.1, Do003980.1, Do012415.1, Do028366.1, Do024179.1, Do008469.1, Do011487.1, Do028673.1, Do010468.1, Do005038.1, Do006730.1, Do025549.1, Do026384.1, Do005518.1, Do026395.1, Do012012.1,
Do016507.1, Do020959.1, Do010342.1, Do004525.1, Do004086.1, Do024699.1, Do015937.1, Do014781.1, Do008253.1, Do021102.1, Do009163.1, Do017700.1, Do014111.1, Do025244.1, Do012259.1, Do001462.1, Do020262.1, Do025355.1, Do027651.1, Do000316.1, Do014405.1, Do012240.1, Do012627.1, Do022537.1, Do003866.1,
Do011288.1, Do027898.1, Do009084.1, Do019316.1, Do027046.1, Do000734.1, Do008776.1, Do018961.1, Do007397.1, Do019033.1, Do025936.1, Do028363.1, Do024865.1, Do023208.1, Do016206.1, Do026581.1, Do007161.1, Do013143.1, Do005407.1, Do014913.1, Do012830.1, Do025793.1, Do005296.1, Do028461.1, Do024473.1,
Do010178.1, Do014693.1, Do011144.1, Do012014.1, Do026558.1, Do027102.1, Do008136.1, Do017143.1, Do003924.1, Do015731.1, Do008343.1, Do002462.1, Do012413.1, Do024974.1, Do018166.1, Do019461.1, Do009152.1, Do027911.1, Do025066.1, Do005552.1, Do018407.1, Do017506.1, Do005627.1, Do025227.1, Do029167.1,
Do029015.1, Do004893.1, Do000406.1, Do000240.1, Do008752.1, Do013866.1, Do012834.1, Do020953.1, Do026479.1, Do020534.1, Do020500.1, Do021165.1, Do023240.1, Do007124.1, Do000786.1, Do013909.1, Do020752.1, Do016113.1, Do001265.1, Do025501.1, Do002376.1, Do024036.1, Do024647.1, Do014341.1, Do009032.1,
Do009114.1, Do009216.1, Do005065.1, Do006174.1, Do015174.1, Do017728.1, Do003282.1, Do026231.1, Do012527.1, Do022757.1, Do021645.1, Do015559.1, Do012986.1, Do013833.1, Do023454.1, Do009169.1, Do012927.1, Do007482.1, Do006281.1, Do020319.1, Do028934.1, Do010803.1, Do018588.1, Do011463.1, Do000861.1,
Do006358.1, Do017535.1, Do008951.1, Do011359.1, Do017088.1, Do002624.1, Do012535.1, Do000849.1, Do006496.1, Do028951.1, Do023813.1, Do010039.1, Do019436.1, Do010125.1, Do019744.1, Do013591.1, Do024096.1, Do028544.1, Do013146.1, Do027251.1, Do011088.1, Do002010.1, Do010341.1, Do024806.1, Do000467.1,
Do008897.1, Do010262.1, Do026784.1, Do013646.1, Do008630.1, Do008912.1, Do010497.1, Do017505.1, Do012813.1, Do021646.1, Do003479.1, Do027871.1, Do019636.1, Do026142.1, Do010290.1, Do026652.1, Do025507.1, Do026551.1, Do010962.1, Do002980.1, Do002856.1, Do007097.1, Do008888.1, Do025259.1, Do012141.1,
Do027975.1, Do015984.1, Do020367.1, Do026288.1, Do012057.1, Do016651.1, Do024182.1, Do015697.1, Do007950.1, Do009580.1, Do014231.1, Do003930.1, Do004473.1, Do013640.1, Do006994.1, Do008101.1, Do004418.1, Do021372.1, Do009524.1, Do021220.1, Do007895.1, Do012124.1, Do007368.1, Do020299.1, Do020326.1,
Do017174.1, Do011454.1, Do023586.1, Do024106.1, Do005125.1, Do000236.1, Do011613.1, Do009425.1, Do012913.1, Do022315.1, Do019267.1, Do013166.1, Do005248.1, Do005483.1, Do020094.1, Do025562.1, Do028547.1, Do026673.1, Do029591.1, Do002970.1, Do000817.1, Do022132.1, Do023858.1, Do014225.1, Do005620.1,
Do027267.1, Do014456.1, Do012676.1, Do015695.1, Do001948.1, Do012185.1, Do029614.1, Do009755.1, Do025232.1, Do024847.1, Do007174.1, Do010102.1, Do008915.1, Do004361.1, Do029433.1, Do027863.1, Do002862.1, Do009320.1, Do029765.1, Do017147.1, Do004650.1, Do008803.1, Do015918.1, Do015050.1, Do007599.1,
Do011102.1, Do001950.1, Do004557.1, Do011477.1, Do003618.1, Do017554.1, Do000270.1, Do011606.1, Do022535.1, Do020436.1, Do025456.1, Do012732.1, Do004960.1, Do014501.1, Do027171.1, Do006186.1, Do014382.1, Do017515.1, Do007736.1, Do022532.1, Do029687.1, Do012554.1, Do030139.1, Do019107.1, Do020268.1,
Do007477.1, Do013352.1, Do028407.1, Do019514.1, Do027672.1, Do014011.1, Do024830.1, Do012767.1, Do010232.1, Do024749.1, Do018785.1, Do022200.1, Do005609.1, Do008688.1, Do001371.1, Do009848.1, Do004496.1, Do020507.1, Do028536.1, Do024539.1, Do019382.1, Do003011.1, Do020602.1, Do026338.1, Do009099.1,
Do005173.1, Do006332.1, Do028441.1, Do000507.1, Do015572.1, Do019116.1, Do028259.1, Do014069.1, Do020738.1, Do023064.1, Do006333.1, Do004303.1, Do002199.1, Do029341.1, Do015150.1, Do003409.1, Do001513.1, Do005517.1, Do008440.1, Do014259.1, Do020938.1, Do028314.1, Do023513.1, Do024220.1, Do024950.1,
Do014846.1, Do007612.1, Do019500.1, Do001754.1, Do023479.1, Do008591.1, Do012950.1, Do019869.1, Do018752.1, Do013124.1, Do028833.1, Do001586.1, Do021011.1, Do023044.1, Do018744.1, Do002159.1, Do028789.1, Do022873.1, Do005669.1, Do000494.1, Do021556.1, Do019975.1, Do021367.1, Do013549.1, Do012350.1,
Do011643.1, Do012716.1, Do002428.1, Do028335.1, Do021687.1, Do007271.1, Do008339.1, Do025779.1, Do011536.1, Do018529.1, Do006949.1, Do007710.1, Do025988.1, Do016331.1, Do022432.1, Do008649.1, Do030054.1, Do016260.1, Do022235.1, Do028295.1, Do021767.1, Do002792.1, Do012709.1, Do002016.1, Do014643.1,
Do022264.1, Do002641.1, Do013936.1, Do009124.1, Do026124.1, Do029378.1, Do000417.1, Do003287.1, Do011786.1, Do009764.1, Do022241.1, Do007029.1, Do009472.1, Do008979.1, Do002082.1, Do016017.1, Do000991.1, Do006582.1, Do015652.1, Do009418.1, Do018530.1, Do013541.1, Do029705.1, Do000415.1, Do004900.1,
Do012723.1, Do014756.1, Do006273.1, Do008315.1, Do000427.1, Do005521.1, Do001428.1, Do020122.1, Do020499.1, Do014162.1, Do011245.1, Do024973.1, Do004017.1, Do015119.1, Do003182.1, Do010415.1, Do021251.1, Do022801.1, Do022310.1, Do007072.1, Do018969.1, Do017923.1, Do009616.1, Do011565.1, Do024288.1,
Do002845.1, Do027040.1, Do023197.1, Do009400.1, Do022628.1, Do011843.1, Do019570.1, Do009892.1, Do004021.1, Do008021.1, Do021536.1, Do015856.1, Do011337.1, Do022932.1, Do009353.1, Do011769.1, Do003156.1, Do009913.1, Do009074.1, Do001555.1, Do015883.1, Do013091.1, Do017989.1, Do011230.1, Do024153.1,
Do029841.1, Do027495.1, Do021083.1, Do016710.1, Do019878.1, Do021236.1, Do001364.1, Do012838.1, Do019779.1, Do010013.1, Do002498.1, Do007918.1, Do001275.1, Do001459.1, Do029093.1, Do029013.1, Do001019.1, Do028863.1, Do018341.1, Do004415.1, Do018351.1, Do026001.1, Do015538.1, Do017803.1, Do015480.1,
Do009200.1, Do021366.1, Do007551.1, Do014794.1, Do025138.1, Do026480.1, Do028997.1, Do004283.1, Do005156.1, Do002870.1, Do009978.1, Do015464.1, Do022452.1, Do010640.1, Do002605.1, Do025398.1, Do003937.1, Do028426.1, Do003776.1, Do014644.1, Do006687.1, Do007078.1, Do020258.1, Do017418.1, Do005138.1,
Do017054.1, Do019007.1, Do003145.1, Do016774.1, Do011424.1, Do006794.1, Do017217.1, Do000943.1, Do028353.1, Do001738.1, Do014659.1, Do020635.1, Do023888.1, Do021232.1, Do015936.1, Do009618.1, Do018269.1, Do025572.1, Do027598.1, Do000742.1, Do009177.1, Do021756.1, Do010426.1, Do003492.1, Do016248.1,
Do023693.1, Do023184.1, Do008908.1, Do012046.1, Do001484.1, Do012895.1, Do016735.1, Do015236.1, Do007899.1, Do010899.1, Do012693.1, Do013183.1, Do008643.1, Do010726.1, Do024408.1, Do022892.1, Do017180.1, Do013771.1, Do012363.1, Do010775.1, Do007735.1, Do019786.1, Do011371.1, Do011890.1, Do000660.1,
Do003341.1, Do010936.1, Do008536.1, Do012362.1, Do004802.1, Do001983.1, Do026295.1, Do025947.1, Do017400.1, Do009923.1, Do000257.1, Do024605.1, Do019240.1, Do014433.1, Do000412.1, Do001277.1, Do016938.1, Do025087.1, Do007561.1, Do007634.1, Do002370.1, Do005839.1, Do009781.1, Do006583.1, Do006887.1,
Do007967.1, Do025268.1, Do013374.1, Do008217.1, Do012016.1, Do029415.1, Do019632.1, Do019073.1, Do014270.1, Do024219.1, Do004804.1, Do016940.1, Do023429.1, Do025229.1, Do000337.1, Do000562.1, Do000333.1, Do019844.1, Do024994.1, Do021566.1, Do010025.1, Do012972.1, Do021561.1, Do002113.1, Do001092.1,
Do003371.1, Do020915.1, Do028633.1, Do004531.1, Do009907.1, Do029105.1, Do003196.1, Do016911.1, Do019944.1, Do027266.1, Do014572.1, Do019364.1, Do006344.1, Do025619.1, Do021958.1, Do018094.1, Do013968.1, Do010322.1, Do020167.1, Do021745.1, Do016699.1, Do017588.1, Do025310.1, Do008980.1, Do003283.1,
Do022569.1, Do020280.1, Do018863.1, Do027231.1, Do009681.1, Do007995.1, Do005393.1, Do009015.1, Do019544.1, Do003569.1, Do022102.1, Do002946.1, Do003755.1, Do003948.1, Do021663.1, Do018199.1, Do004165.1, Do011975.1, Do012623.1, Do012153.1, Do024918.1, Do025661.1, Do012119.1, Do000558.1, Do008829.1,
Do021647.1, Do021075.1, Do001569.1, Do014004.1, Do024496.1, Do023529.1, Do025466.1, Do023662.1, Do001843.1, Do001065.1, Do025069.1, Do013305.1, Do027079.1, Do028412.1, Do001056.1, Do022109.1, Do000894.1, Do015506.1, Do010189.1, Do027995.1, Do008214.1, Do011603.1, Do011070.1, Do006922.1, Do022760.1,
Do014980.1, Do005591.1, Do000571.1, Do016093.1, Do025377.1, Do023629.1, Do016854.1, Do025267.1, Do005889.1, Do000814.1, Do000960.1, Do019207.1, Do029017.1, Do012938.1, Do004806.1, Do002003.1, Do028170.1, Do025570.1, Do028138.1, Do022221.1, Do017235.1, Do000448.1, Do023099.1, Do016555.1, Do007872.1,
Do016480.1, Do025903.1, Do001435.1, Do005009.1, Do017449.1, Do005736.1, Do029283.1, Do006942.1, Do029410.1, Do027976.1, Do020554.1, Do022177.1, Do006908.1, Do012368.1, Do029626.1, Do017419.1, Do017446.1, Do014788.1, Do023904.1, Do024458.1, Do024529.1, Do006353.1, Do002033.1, Do009266.1, Do011760.1,
Do010067.1, Do026568.1, Do022836.1, Do027650.1, Do013510.1, Do022593.1, Do005246.1, Do004299.1, Do014189.1, Do007630.1, Do025061.1, Do028253.1, Do015238.1, Do018580.1, Do028448.1, Do001081.1, Do006427.1, Do015397.1, Do005755.1, Do011228.1, Do012007.1, Do007790.1, Do004275.1, Do001946.1, Do018704.1,
Do020379.1, Do020394.1, Do020339.1, Do012077.1, Do025133.1, Do023373.1, Do007800.1, Do020619.1, Do023915.1, Do015616.1, Do019843.1, Do024450.1, Do015719.1, Do026218.1, Do025180.1, Do001762.1, Do001957.1, Do006626.1, Do018113.1, Do021296.1, Do015645.1, Do018826.1, Do009798.1, Do029829.1, Do023251.1,
Do001848.1, Do010737.1, Do021986.1, Do017472.1, Do004159.1, Do003792.1, Do010943.1, Do017141.1, Do020979.1, Do014866.1, Do015845.1, Do000981.1, Do019003.1, Do002404.1, Do028053.1, Do006041.1, Do029488.1, Do014492.1, Do015754.1, Do028246.1, Do005202.1, Do016069.1, Do020617.1, Do015033.1, Do022917.1,
Do013981.1, Do021875.1, Do014471.1, Do021129.1, Do015113.1, Do026732.1, Do021752.1, Do028188.1, Do012995.1, Do027213.1, Do017866.1, Do022388.1, Do020935.1, Do002301.1, Do014530.1, Do002853.1, Do014485.1, Do026636.1, Do010955.1, Do009056.1, Do000959.1, Do005688.1, Do026414.1, Do010153.1, Do025582.1,
Do007188.1, Do020509.1, Do024999.1, Do024069.1, Do015455.1, Do011252.1, Do015484.1, Do018994.1, Do029899.1, Do003758.1, Do025935.1, Do015753.1, Do024317.1, Do027368.1, Do008769.1, Do022026.1, Do011834.1, Do021883.1, Do021067.1, Do000170.1, Do022260.1, Do018902.1, Do016790.1, Do000997.1, Do013718.1,
Do004732.1, Do004934.1, Do021162.1, Do004963.1, Do016587.1, Do002299.1, Do027338.1, Do022237.1, Do012534.1, Do029152.1, Do019419.1, Do006957.1, Do003081.1, Do009405.1, Do009264.1, Do003056.1, Do009393.1, Do003606.1, Do020784.1, Do000609.1, Do021896.1, Do027464.1, Do025746.1, Do017261.1, Do023681.1,
Do027333.1, Do022663.1, Do000097.1, Do026746.1, Do028962.1, Do014569.1, Do004820.1, Do023764.1, Do022833.1, Do008091.1, Do024118.1, Do016057.1, Do003502.1, Do025959.1, Do009253.1, Do008434.1, Do020110.1, Do005293.1, Do011217.1, Do003076.1, Do019012.1, Do003663.1, Do028570.1, Do009034.1, Do027053.1,
Do000867.1, Do007481.1, Do022105.1, Do010374.1, Do022065.1, Do004144.1, Do023311.1, Do025021.1, Do023017.1, Do024042.1, Do020148.1, Do000635.1, Do024559.1, Do010806.1, Do021493.1, Do017831.1, Do016014.1, Do013122.1, Do018882.1, Do023266.1, Do029452.1, Do007025.1, Do009969.1, Do000167.1, Do005693.1,
Do023695.1, Do016411.1, Do000767.1, Do000065.1, Do014799.1, Do019305.1, Do012339.1, Do008615.1, Do026000.1, Do026069.1, Do000157.1, Do001521.1, Do007411.1, Do014443.1, Do002304.1, Do022840.1, Do029781.1, Do008353.1, Do001456.1, Do017511.1, Do025594.1, Do021487.1, Do025655.1, Do015805.1, Do026035.1,
Do016604.1, Do005355.1, Do009348.1, Do007191.1, Do001062.1, Do001142.1, Do016225.1, Do008271.1, Do017705.1, Do013965.1, Do023362.1, Do029310.1, Do010990.1, Do005890.1, Do023329.1, Do000018.1, Do023181.1, Do009511.1, Do000072.1, Do005835.1, Do029338.1, Do017900.1, Do006921.1, Do006089.1, Do013419.1,
Do016439.1, Do020528.1, Do023731.1, Do011413.1, Do026998.1, Do029413.1, Do012018.1, Do013997.1, Do010624.1, Do015710.1, Do009473.1, Do001339.1, Do016849.1, Do008744.1, Do023270.1, Do014007.1, Do010890.1, Do015656.1, Do026977.1, Do019225.1, Do027921.1, Do023176.1, Do004493.1, Do028244.1, Do017968.1,
Do021065.1, Do024407.1, Do005522.1, Do022130.1, Do025236.1, Do023942.1, Do020831.1, Do006690.1, Do018575.1, Do026195.1, Do001310.1, Do005461.1, Do026038.1, Do009118.1, Do015529.1, Do028559.1, Do023360.1, Do020882.1, Do004724.1, Do027329.1, Do012017.1, Do022728.1, Do023961.1, Do002117.1, Do006467.1,
Do022496.1, Do000140.1, Do005781.1, Do025617.1, Do003224.1, Do004114.1, Do000480.1, Do023182.1, Do028434.1, Do012172.1, Do014648.1, Do016383.1, Do004041.1, Do012639.1, Do010204.1, Do026648.1, Do029512.1, Do019848.1, Do004284.1, Do014097.1, Do011662.1, Do000888.1, Do029640.1, Do027212.1, Do009157.1,
Do000691.1, Do009419.1, Do023554.1, Do016982.1, Do017398.1, Do019831.1, Do021161.1, Do010917.1, Do024789.1, Do029509.1, Do008361.1, Do027257.1, Do004851.1, Do004314.1, Do009925.1, Do021210.1, Do029001.1, Do018443.1, Do005904.1, Do028285.1, Do025003.1, Do009982.1, Do015201.1, Do030078.1, Do009029.1,
Do013291.1, Do007603.1, Do022936.1, Do023222.1, Do015687.1, Do004830.1, Do014109.1, Do007321.1, Do010437.1, Do028063.1, Do009746.1, Do022011.1, Do011708.1, Do024591.1, Do012293.1, Do021346.1, Do005732.1, Do023382.1, Do009450.1, Do019199.1, Do004429.1, Do019761.1, Do008637.1, Do011190.1, Do024938.1,
Do001736.1, Do029508.1, Do015842.1, Do019437.1, Do005370.1, Do017730.1, Do012701.1, Do002133.1, Do012475.1, Do011151.1, Do003215.1, Do004829.1, Do015680.1, Do021808.1, Do017100.1, Do016058.1, Do008348.1, Do015024.1, Do023579.1, Do015277.1, Do007512.1, Do022657.1, Do018528.1, Do001272.1, Do028624.1,
Do023768.1, Do004105.1, Do001394.1, Do007452.1, Do017383.1, Do023566.1, Do029130.1, Do013774.1, Do006373.1, Do009644.1, Do011056.1, Do008159.1, Do015890.1, Do003454.1, Do006399.1, Do020787.1, Do006225.1, Do025671.1, Do022016.1, Do008375.1, Do006680.1, Do001242.1, Do024272.1, Do011378.1, Do001258.1,
Do017259.1, Do028896.1, Do006071.1, Do015083.1, Do013014.1, Do019371.1, Do024718.1, Do010055.1, Do026445.1, Do006477.1, Do003036.1, Do017555.1, Do022012.1, Do015762.1, Do007232.1, Do025487.1, Do023447.1, Do024312.1, Do015132.1, Do027138.1, Do025354.1, Do022087.1, Do004413.1, Do024190.1, Do013813.1,
Do026907.1, Do004202.1, Do022152.1, Do003616.1, Do000488.1, Do008814.1, Do008714.1, Do001285.1, Do022341.1, Do008845.1, Do024513.1, Do019991.1, Do027083.1, Do021599.1, Do010235.1, Do024245.1, Do005707.1, Do027387.1, Do006845.1, Do029682.1, Do013420.1, Do019815.1, Do025167.1, Do017658.1, Do023483.1,
Do022336.1, Do012656.1, Do012361.1, Do018430.1, Do026662.1, Do005146.1, Do004682.1, Do021569.1, Do012251.1, Do011099.1, Do014947.1, Do006078.1, Do009274.1, Do017580.1, Do029862.1, Do015561.1, Do029714.1, Do017585.1, Do014874.1, Do008881.1, Do028529.1, Do025437.1, Do022311.1, Do015533.1, Do025856.1,
Do000666.1, Do007234.1, Do016041.1, Do029233.1, Do008624.1, Do027533.1, Do024085.1, Do010583.1, Do012149.1, Do011079.1, Do004600.1, Do017485.1, Do011374.1, Do013729.1, Do015570.1, Do016968.1, Do020064.1, Do003038.1, Do017207.1, Do009611.1, Do024846.1, Do019293.1, Do016900.1, Do018261.1, Do006796.1,
Do016673.1, Do013179.1, Do001154.1, Do025810.1, Do022818.1, Do022957.1, Do021462.1, Do019891.1, Do013673.1, Do008459.1, Do024772.1, Do020578.1, Do011373.1, Do001332.1, Do011551.1, Do010634.1, Do008103.1, Do015151.1, Do017341.1, Do018940.1, Do006342.1, Do028811.1, Do015276.1, Do021660.1, Do005920.1,
Do008748.1, Do028645.1, Do020531.1, Do008709.1, Do021128.1, Do027305.1, Do028583.1, Do000131.1, Do007417.1, Do006173.1, Do023404.1, Do017163.1, Do001670.1, Do005940.1, Do013008.1, Do022179.1, Do009555.1, Do001917.1, Do029133.1, Do019469.1, Do022089.1, Do000803.1, Do025733.1, Do004124.1, Do016747.1,
Do008962.1, Do019914.1, Do010163.1, Do023008.1, Do004055.1, Do005891.1, Do002884.1, Do011069.1, Do014609.1, Do015015.1, Do000462.1, Do011231.1, Do027917.1, Do011635.1, Do000147.1, Do003667.1, Do024326.1, Do009180.1, Do025837.1, Do029712.1, Do023379.1, Do009679.1, Do015310.1, Do024803.1, Do028919.1,
Do018336.1, Do027015.1, Do006820.1, Do004422.1, Do020974.1, Do001294.1, Do013994.1, Do014899.1, Do010154.1, Do021354.1, Do016509.1, Do011160.1, Do000602.1, Do021192.1, Do006860.1, Do027710.1, Do002174.1, Do026911.1, Do025400.1, Do005032.1, Do017266.1, Do004698.1, Do006636.1, Do004305.1, Do004730.1,
Do020451.1, Do018181.1, Do006564.1, Do010452.1, Do000711.1, Do029514.1, Do024966.1, Do023612.1, Do026777.1, Do027701.1, Do006005.1, Do026997.1, Do002789.1, Do014149.1, Do029407.1, Do000639.1, Do015308.1, Do019542.1, Do026902.1, Do011184.1, Do001770.1, Do023948.1, Do004029.1, Do018573.1, Do023400.1,
Do003707.1, Do014243.1, Do005756.1, Do019664.1, Do011100.1, Do029336.1, Do011395.1, Do005758.1, Do004373.1, Do003349.1, Do026097.1, Do020408.1, Do023005.1, Do018060.1, Do009237.1, Do026397.1, Do025673.1, Do022162.1, Do007027.1, Do021018.1, Do027610.1, Do013611.1, Do000875.1, Do000614.1, Do010906.1,
Do008701.1, Do003904.1, Do005991.1, Do029923.1, Do000409.1, Do011219.1, Do020205.1, Do012343.1, Do020918.1, Do018610.1, Do009938.1, Do016184.1, Do001635.1, Do028761.1, Do017778.1, Do002452.1, Do012766.1, Do028502.1, Do008424.1, Do008302.1, Do006699.1, Do014414.1, Do028612.1, Do000139.1, Do001761.1
